Amino acid metabolism > biosynthesis > glutamate family > glutamate-derived amino acids > proline > main pathway > pyrroline-5-carboxylate synthetase
Triticum dicoccoides, MapMan bin assignment (PLAZA 5.0)

Identifier: 4.1.1.1.4.1.1
Parent bin: Amino acid metabolism > biosynthesis > glutamate family > glutamate-derived amino acids > proline > main pathway

Genes assigned to this bin (4):
- LOC119269583 (delta-1-pyrroline-5-carboxylate synthase 2-like)
- LOC119346982 (delta-1-pyrroline-5-carboxylate synthase 1-like)
- LOC119277593 (delta-1-pyrroline-5-carboxylate synthase 2)
- LOC119281916 (delta-1-pyrroline-5-carboxylate synthase 1)
